Transferases: acyltransferases (EC 2.3) in the metabolic network rhea_STAA8 of Staphylococcus aureus (strain NCTC 8325 / PS 47)

- lysyltransferase: L-lysyl-tRNA(Lys) + a 1,2-diacyl-sn-glycero-3-phospho-(1'-sn-glycerol) <=> tRNA(Lys) + a 1,2-diacyl-sn-glycero-3-phospho-1'-(3'-O-L-lysyl)-sn-glycerol [generic compartment 1]. Genes: SAOUHSC_01359. EC 2.3.2.3
- beta-ketoacyl-[acyl-carrier-protein] synthase III: 3-oxobutanoyl-[ACP] + CoA + CO2 <=> acetyl-CoA + carboxyacetyl-[acyl-carrier protein] [generic compartment 1]. Genes: SAOUHSC_00920. EC 2.3.1.180
- dihydrolipoyllysine-residue succinyltransferase: rheaG:10581 + succinyl-CoA <=> rheaG:10582 + CoA [generic compartment 1]. Genes: SAOUHSC_01416. EC 2.3.1.61
- lipoyl(octanoyl) transferase: octanoyl-[ACP] + L-lysyl-[protein] <=> holo-[ACP] + N(6)-octanoyl-L-lysyl-[protein] [generic compartment 1]. Genes: SAOUHSC_01629. EC 2.3.1.181
- octanoyl-[GcvH]:protein N-octanoyltransferase: L-lysyl-[lipoyl-carrier protein] + N(6)-octanoyl-L-lysyl-[glycine-cleavage complex H protein] <=> L-lysyl-[glycine-cleavage complex H protein] + N(6)-octanoyl-L-lysyl-[lipoyl-carrier protein] [generic compartment 1]. Genes: SAOUHSC_00575. EC 2.3.1.204
- lipid II:glycine glycyltransferase: tRNA(Gly) + beta-D-GlcNAc-(1->4)-Mur2Ac(oyl-L-Ala-D-isoglutaminyl-L-Lys-(N(6)-Gly)-D-Ala-D-Ala)-di-trans,octa-cis-undecaprenyl diphosphate <=> beta-D-GlcNAc-(1->4)-Mur2Ac(oyl-L-Ala-D-isoglutaminyl-L-Lys-D-Ala-D-Ala)-di-trans,octa-cis-undecaprenyl diphosphate + Glycyl-tRNA(Gly) [generic compartment 1]. Genes: SAOUHSC_02527. EC 2.3.2.16
- N-acetylmuramoyl-L-alanyl-D-glutamyl-L-lysyl-(N(6)-glycyl)-D-alanyl-D-alanine-diphosphoundecaprenyl-N-acetylglucosamine:glycine glycyltransferase: 2 tRNA(Gly) + MurNAc-L-Ala-D-isoglutaminyl-L-Lys-(N(6)-tri-Gly)-D-Ala-D-Ala-diphospho-di-trans,octa-cis-undecaprenyl-GlcNAc <=> beta-D-GlcNAc-(1->4)-Mur2Ac(oyl-L-Ala-D-isoglutaminyl-L-Lys-(N(6)-Gly)-D-Ala-D-Ala)-di-trans,octa-cis-undecaprenyl diphosphate + 2 Glycyl-tRNA(Gly) [generic compartment 1]. Genes: SAOUHSC_01373. EC 2.3.2.17
- N-acetylmuramoyl-L-alanyl-D-glutamyl-L-lysyl-(N(6)-triglycine)-D-alanyl-D-alanine-diphosphoundecaprenyl-N-acetylglucosamine:glycine glycyltransferase: 2 tRNA(Gly) + MurNAc-L-Ala-D-isoglutaminyl-L-Lys-(N(6)-penta-Gly)-D-Ala-D-Ala-diphospho-di-trans,octa-cis-undecaprenyl-GlcNAc <=> MurNAc-L-Ala-D-isoglutaminyl-L-Lys-(N(6)-tri-Gly)-D-Ala-D-Ala-diphospho-di-trans,octa-cis-undecaprenyl-GlcNAc + 2 Glycyl-tRNA(Gly) [generic compartment 1]. Genes: SAOUHSC_01374. EC 2.3.2.18
- N(6)-L-threonylcarbamoyladenine synthase: adenosine(37) in tRNA + L-threonylcarbamoyladenylate <=> N(6)-L-threonylcarbamoyladenosine(37) in tRNA + AMP [generic compartment 1]. Genes: SAOUHSC_02277. EC 2.3.1.234
- phosphate acyltransferase: a fatty acyl-[ACP] + phosphate <=> holo-[ACP] + an acyl phosphate [generic compartment 1]. Genes: SAOUHSC_01197. EC 2.3.1.274
- protein acetyllysine N-acetyltransferase: N(6)-acetyl-L-lysyl-[protein] + NAD(+) + H2O <=> L-lysyl-[protein] + nicotinamide + 2''-O-acetyl-ADP-D-ribose [generic compartment 1]. Genes: SAOUHSC_02457. EC 2.3.1.286
- 2-isopropylmalate synthase: acetyl-CoA + 3-methyl-2-oxobutanoate + H2O <=> CoA + H(+) + (2S)-2-isopropylmalate [generic compartment 1]. Genes: SAOUHSC_02285. EC 2.3.3.13
- formate C-acetyltransferase: acetyl-CoA + formate <=> CoA + pyruvate [generic compartment 1]. Genes: SAOUHSC_00187. EC 2.3.1.54
- acetyl-CoA C-acetyltransferase: acetoacetyl-CoA + CoA <=> 2 acetyl-CoA [generic compartment 1]. Genes: SAOUHSC_00336. EC 2.3.1.9
- tetrahydrodipicolinate N-acetyltransferase: acetyl-CoA + (S)-2,3,4,5-tetrahydrodipicolinate + H2O <=> CoA + L-2-acetamido-6-oxoheptanedioate [generic compartment 1]. Genes: SAOUHSC_01398. EC 2.3.1.89
- glucosamine-1-phosphate N-acetyltransferase: acetyl-CoA + alpha-D-glucosamine 1-phosphate <=> CoA + N-acetyl-alpha-D-glucosamine 1-phosphate + H(+) [generic compartment 1]. Genes: glmU. EC 2.3.1.157
- acyl phosphate:glycerol-3-phosphate acyltransferase: a 1-acyl-sn-glycero-3-phosphate + phosphate <=> an acyl phosphate + sn-glycerol 3-phosphate [generic compartment 1]. Genes: SAOUHSC_01350. EC 2.3.1.275
